Mycolic acid biosynthesis in Streptomyces turgidiscabies Car8

Class: Lipid metabolism. Proteins placed by automatic annotation (unreviewed entries).

Member: enoyl-[acyl-carrier-protein] reductase (NADH) (EC 1.3.1.9). Genes: STRTUCAR8_02647 (L7F140)
  a 2,3-saturated acyl-[ACP] + NAD(+) = a (2E)-enoyl-[ACP] + NADH + H(+) [RHEA:10240]
